Organism: Frankia alni ACN14a. Proteins placed by automatic annotation (unreviewed entries).

Sub-pathway: S-adenosyl-L-methionine from L-methionine
Step 1 of 1: methionine adenosyltransferase (EC 2.5.1.6). Genes: metK (FRAAL5227, Q0RF87), metK (FRAAL4932, Q0RG16)
  L-methionine + ATP + H2O = S-adenosyl-L-methionine + phosphate + diphosphate [RHEA:21080]

Pathway: S-adenosyl-L-methionine biosynthesis (amino-acid biosynthesis) in Frankia alni ACN14a.
